Siroheme biosynthesis in Zhongshania antarctica

Class: Porphyrin-containing compound metabolism. Proteins placed by automatic annotation (unreviewed entries).

Sub-pathway: precorrin-2 from uroporphyrinogen III
Step 1 of 1: uroporphyrinogen-III C-methyltransferase (EC 2.1.1.107); sirohydrochlorin ferrochelatase (EC 4.99.1.4); precorrin-2 dehydrogenase (EC 1.3.1.76). Genes: cysG (HNQ57_001779, A0A840R517)
  uroporphyrinogen III + 2 S-adenosyl-L-methionine = precorrin-2 + 2 S-adenosyl-L-homocysteine + H(+) [RHEA:32459]
  siroheme + 2 H(+) = sirohydrochlorin + Fe(2+) [RHEA:24360]
  precorrin-2 + NAD(+) = sirohydrochlorin + NADH + 2 H(+) [RHEA:15613]
